Pectin degradation in Enterococcus aquimarinus

Class: Glycan metabolism. Proteins placed by automatic annotation (unreviewed entries).

Sub-pathway: 2-dehydro-3-deoxy-D-gluconate from pectin
Step 1 of 5: pectinesterase (EC 3.1.1.11). Genes: RU93_GL002017 (A0A1L8QTK7)
  [(1->4)-alpha-D-galacturonosyl methyl ester](n) + n H2O = [(1->4)-alpha-D-galacturonosyl](n) + n methanol + n H(+) [RHEA:22380]
Step 4 of 5: 5-dehydro-4-deoxy-D-glucuronate isomerase (EC 5.3.1.17). Genes: kduI (RU93_GL002011, A0A1L8QTF9)
  5-dehydro-4-deoxy-D-glucuronate = 3-deoxy-D-glycero-2,5-hexodiulosonate [RHEA:23896]
